A KEGG organism pathway
Organism: Schaalia meyeri (Prokaryotes > Bacteria > Actinomycetota > Schaalia)
Genes are placed on KEGG's reference pathway by orthology. The organism may not use every step.

Interactions and regulation (reference wiring, genes placed by orthology)
* Key: -> activation, -| inhibition, => induced expression, =| repressed expression, --- binding, -+- dissociation, ..> indirect effect, -/- lost interaction, ... state change.
* Thiamine is linked to ADJ76_08745 [thiB] (relation type not given)
* Maltose/Maltodextrin is linked to ADJ76_00080 [msmX] (relation type not given)
* Betaine/Choline/L-Proline is linked to the complex of ADJ76_07005 [opuA] + ADJ76_07010 [opuBD]/ADJ76_07015 [opuBD] + ADJ76_07020 [opuC] (relation type not given)
* Galactose oligosaccharide/Cyclomaltodextrin/Maltodextrin is linked to the complex of ADJ76_00080 [msmX] + ADJ76_04730 [ganQ] + ADJ76_04735 [ganP] + ADJ76_04740 [cycB] (relation type not given)
* Melibiose/Raffinose/Isomaltotriose is linked to ADJ76_00080 [msmX] (relation type not given)
* Mannitol/D-Sorbitol is linked to ADJ76_00080 [msmX] (relation type not given)
* D-Methionine is linked to the complex of ADJ76_06955 [metN] + ADJ76_06950 [metI] + ADJ76_06945 [metQ] (relation type not given)
* Sucrose/Maltose/alpha,alpha-Trehalose is linked to ADJ76_00080 [msmX] (relation type not given)
* Oligopeptide is linked to the complex of ADJ76_07040 [oppF] + ADJ76_07035 [oppC] + ADJ76_07030 [oppB] + ADJ76_07025 [oppA] (relation type not given)
* Cellobiose is linked to ADJ76_00080 [msmX] (relation type not given)
* Chitobiose is linked to the complex of ADJ76_00535 [chiG] + ADJ76_00530 [chiF] + ADJ76_00525 [chiE] (relation type not given)
* alpha-1,5-L-Arabinobiose/alpha-1,5-L-Arabinotriose/alpha-1,5-L-Arabinotetraose is linked to ADJ76_00080 [msmX] (relation type not given)
* Chitobiose is linked to the complex of ADJ76_01205 [dasC] + ADJ76_01200 [dasB] + ADJ76_01195 [dasA] + ADJ76_00080 [msmX] (relation type not given)
* D-Glucose/D-Mannose is linked to ADJ76_00080 [msmX] (relation type not given)
* Adenosine/Inosine/Uridine is linked to the complex of ADJ76_00685 [bmpA]/ADJ76_05510 [bmpA] + ADJ76_00700 [nupC] + ADJ76_00690 [nupA] + ADJ76_00695 [nupB] (relation type not given)
* Zinc cation is linked to the complex of ADJ76_04755 [znuC] + ADJ76_04760 [znuB] + ADJ76_04750 [znuA] (relation type not given)
* AI-2/D-Ribose/D-Xylose is linked to the complex of ADJ76_05955 [rbsA] + ADJ76_05950 [rbsC] + ADJ76_05945 [rbsB] (relation type not given)
* Biotin is linked to ADJ76_05750 [bioY] (relation type not given)
* Biotin is linked to the complex of ADJ76_04510 [ecfT]/ADJ76_06000 [ecfT]/ADJ76_07445 [ecfT] + ADJ76_05750 [bioY] (relation type not given)

Genes
* ADJ76_08745: hypothetical protein [K02064]
* ADJ76_07020: glycine/betaine ABC transporter [K05845]
* ADJ76_07010: ABC transporter permease [K05846]
* ADJ76_07015: ABC transporter permease [K05846]
* ADJ76_07005: ABC transporter ATP-binding protein [K05847; EC 7.6.2.9]
* ADJ76_00080: sugar ABC transporter ATP-binding protein [K10112; EC 7.5.2.-]
* ADJ76_04740: ABC transporter substrate-binding protein [K15770]
* ADJ76_04735: maltose ABC transporter permease [K15771]
* ADJ76_04730: sugar ABC transporter permease [K15772]
* ADJ76_01195: sugar ABC transporter substrate-binding protein [K17329]
* ADJ76_01200: sugar ABC transporter permease [K17330]
* ADJ76_01205: sugar ABC transporter permease [K17331]
* ADJ76_00525: ABC transporter substrate-binding protein [K17244]
* ADJ76_00530: ABC transporter permease [K17245]
* ADJ76_00535: ABC transporter permease [K17246]
* ADJ76_07945: ABC transporter substrate-binding protein [K10546]
* ADJ76_07955: sugar ABC transporter permease [K10547]
* ADJ76_07950: ABC transporter ATP-binding protein [K10548; EC 7.5.2.-]
* ADJ76_00685: hypothetical protein [K07335]
* ADJ76_05510: hypothetical protein [K07335]
* ADJ76_00695: ABC transporter permease [K23535]
* ADJ76_00700: ABC transporter permease [K23536]
* ADJ76_00690: heme ABC transporter ATP-binding protein [K23537]
* ADJ76_05945: LacI family transcriptional regulator [K10439]
* ADJ76_05950: ribose ABC transporter permease [K10440]
* ADJ76_05955: D-ribose transporter ATP-binding protein [K10441; EC 7.5.2.7]
* ADJ76_06945: ABC transporter [K02073]
* ADJ76_06950: metal ABC transporter permease [K02072]
* ADJ76_06955: ABC transporter [K02071]
* ADJ76_07025: ABC transporter substrate-binding protein [K15580]
* ADJ76_07030: ABC transporter permease [K15581]
* ADJ76_07035: peptide ABC transporter permease [K15582]
* ADJ76_07040: ABC transporter ATP-binding protein [K10823]
* ADJ76_04750: ABC transporter substrate-binding protein [K09815]
* ADJ76_04760: ABC transporter [K09816]
* ADJ76_04755: ABC transporter ATP-binding protein [K09817; EC 7.2.2.20]
* ADJ76_05750: BioY family protein [K03523]
* ADJ76_04510: cobalt transporter [K16785]
* ADJ76_06000: hypothetical protein [K16785]
* ADJ76_07445: cobalt transporter [K16785]
* ADJ76_01445: cell division protein FtsX [K09811]
* ADJ76_01440: ABC transporter [K09812]
* ADJ76_04495: multidrug ABC transporter permease [K14698; EC 7.-.-.-]
* ADJ76_05990: iron ABC transporter ATP-binding protein [K14698; EC 7.-.-.-]
* ADJ76_04500: multidrug ABC transporter ATP-binding protein [K14699; EC 7.-.-.-]
* ADJ76_05985: ABC transporter [K14699; EC 7.-.-.-]
* ADJ76_04350: ABC transporter [K18887]
* ADJ76_04345: ABC transporter [K18888]
* ADJ76_02265: ABC transporter [K16012]
* ADJ76_02270: cysteine ABC transporter permease [K16013]
* ADJ76_06835: elongation factor 3 [K18230]

Name of this pathway: ABC transporters - Schaalia meyeri
KEGG pathway amy02010
Class: Environmental Information Processing > Membrane transport

The ATP-binding cassette (ABC) transporters form one of the largest known protein families, and are widespread in bacteria, archaea, and eukaryotes. They couple ATP hydrolysis to active transport of a wide variety of substrates such as ions, sugars, lipids, sterols, peptides, proteins, and drugs. The structure of a prokaryotic ABC transporter usually consists of three components; typically two integral membrane proteins each having six transmembrane segments, two peripheral proteins that bind and hydrolyze ATP, and a periplasmic (or lipoprotein) substrate-binding protein. Many of the genes for the three components form operons as in fact observed in many bacterial and archaeal genomes. On the other hand, in a typical eukaryotic ABC transporter, the membrane spanning protein and the ATP-binding protein are fused, forming a multi-domain protein with the membrane-spanning domain (MSD) and the nucleotide-binding domain (NBD).
